Organism: Lotus japonicus
Source: MapMan bin assignment (MapMan store resource 543)

Subunit alpha (1):
- atpA (ATP synthase CF1 alpha chain)

Subunit beta (1):
- atpB (ATPase beta chain)

Subunit gamma (2):
- lotjagi1g1v0526500
- lotjagi6g1v0294700

Subunit epsilon (2):
lotjagi4g1v0210300 atpE

MapMan bin: Photosynthesis > photophosphorylation > ATP synthase complex > peripheral CF1 subcomplex
Identifier: 1.1.9.2
Parent bin: Photosynthesis > photophosphorylation > ATP synthase complex
Child terms with annotated genes: Photosynthesis > photophosphorylation > ATP synthase complex > peripheral CF1 subcomplex > subunit alpha (1); Photosynthesis > photophosphorylation > ATP synthase complex > peripheral CF1 subcomplex > subunit beta (1); Photosynthesis > photophosphorylation > ATP synthase complex > peripheral CF1 subcomplex > subunit gamma (2); Photosynthesis > photophosphorylation > ATP synthase complex > peripheral CF1 subcomplex > subunit epsilon (2)
